Lipoprotein biosynthesis (signal peptide cleavage) in Allostigmatella aurantiaca DW4/3-1

Class: Protein modification. Proteins placed by automatic annotation (unreviewed entries).

Other members. Genes: lspA (STAUR_8114, Q099Q4), lspA (STAUR_8115, Q099Q5)
